Phosphatidylethanolamine biosynthesis in Massilia oculi

Class: Phospholipid metabolism. Proteins placed by automatic annotation (unreviewed entries).

Sub-pathway: phosphatidylethanolamine from CDP-diacylglycerol
Step 2 of 2: phosphatidylserine decarboxylase (EC 4.1.1.65). Genes: psd (DIR46_02675, A0A2S2DF32)
  a 1,2-diacyl-sn-glycero-3-phospho-L-serine + H(+) = a 1,2-diacyl-sn-glycero-3-phosphoethanolamine + CO2 [RHEA:20828]
